Pathway: Carotenoid biosynthesis - Mesorhizobium onobrychidis
KEGG pathway moh00906
Organism: Mesorhizobium onobrychidis (Prokaryotes > Bacteria > Alphaproteobacteria > Mesorhizobium)
Genes are placed on KEGG's reference pathway by orthology. The organism may not use every step.
Class: Metabolism > Metabolism of terpenoids and polyketides

Reactions
* Geranylgeranyl diphosphate => Prephytoene diphosphate. 2 Geranylgeranyl diphosphate <=> Diphosphate + Prephytoene diphosphate (R02065, EC 2.5.1.32). Catalysed by 15-cis-phytoene synthase: IHQ72_19315.
* Prephytoene diphosphate => 15-cis-Phytoene. Prephytoene diphosphate <=> Diphosphate + 15-cis-Phytoene (R04218, EC 2.5.1.32). Catalysed by 15-cis-phytoene synthase: IHQ72_19315.
* Prephytoene diphosphate => 15-cis-Phytoene. Prephytoene diphosphate <=> all-trans-Phytoene + Diphosphate (R07270, EC 2.5.1.32). Catalysed by 15-cis-phytoene synthase: IHQ72_19315.
